# Bacterial chemotaxis - Rhodobacter xanthinilyticus
KEGG pathway rhp02030
Organism: Rhodobacter xanthinilyticus (Prokaryotes > Bacteria > Alphaproteobacteria > Rhodobacter)
Projected from a reference pathway through KEGG orthologs, so not all of it need apply to this organism.
Class: Cellular Processes > Cell motility

Interactions and regulation (reference wiring, genes placed by orthology)
- Key: -> activation, -| inhibition, => induced expression, =| repressed expression, --- binding, -+- dissociation, ..> indirect effect, -/- lost interaction, ... state change.
- LPB142_09150 [cheA] -> LPB142_09135 [cheY]/LPB142_09155 [cheY]; LPB142_09120 [cheB] (phosphorylation)
- LPB142_09120 [cheB] -> LPB142_06695 [mcp] group (LPB142_06695 [mcp], LPB142_09115 [mcp], LPB142_09815 [mcp], LPB142_10055 [mcp], LPB142_11615 [mcp], LPB142_12070 [mcp], LPB142_12180 [mcp]) (demethylation, inhibition)
- LPB142_06695 [mcp] group -> the complex of LPB142_09145 [cheW] + LPB142_09150 [cheA]
- LPB142_09135 [cheY]/LPB142_09155 [cheY] ..> the complex of LPB142_00100 [fliN] + LPB142_11475 [fliM] + LPB142_10495 [fliG]
- the complex of LPB142_00100 [fliN] + LPB142_11475 [fliM] + LPB142_10495 [fliG] ..> the complex of LPB142_00130 [motA] + LPB142_02470 [motB]
- LPB142_09125 [cheD] -> LPB142_06695 [mcp] group
- LPB142_09140 [cheR] -> LPB142_06695 [mcp] group (methylation, inhibition)
- LPB142_00100 [fliN] -| LPB142_09135 [cheY]/LPB142_09155 [cheY] (dephosphorylation)
- Dipeptide -> LPB142_07525 [dppA]

Genes
- LPB142_06695: chemotaxis protein [K03406]
- LPB142_09115: hypothetical protein [K03406]
- LPB142_09815: hypothetical protein [K03406]
- LPB142_10055: hypothetical protein [K03406]
- LPB142_11615: hypothetical protein [K03406]
- LPB142_12070: hypothetical protein [K03406]
- LPB142_12180: chemotaxis protein [K03406]
- LPB142_07525: ABC transporter substrate-binding protein [K12368]
- LPB142_09150: chemotaxis protein CheA [K03407; EC 2.7.13.3]
- LPB142_09145: chemotaxis protein CheW [K03408]
- LPB142_09135: hypothetical protein [K03413]
- LPB142_09155: response regulator [K03413]
- LPB142_09120: chemotaxis response regulator protein-glutamate methylesterase [K03412; EC 3.1.1.61, 3.5.1.44]
- LPB142_09125: chemotaxis protein CheD [K03411; EC 3.5.1.44]
- LPB142_09140: hypothetical protein [K00575; EC 2.1.1.80]
- LPB142_10495: flagellar motor switch protein FliG [K02410]
- LPB142_11475: hypothetical protein [K02416]
- LPB142_00100: hypothetical protein [K02417]
- LPB142_00130: flagellar motor stator protein MotA [K02556]
- LPB142_02470: chemotaxis protein MotB [K02557]
